Organism: Marininema mesophilum. Proteins placed by automatic annotation (unreviewed entries).

Sub-pathway: sn-glycerol 3-phosphate from glycerol
Step 1 of 1: glycerol kinase (EC 2.7.1.30). Genes: glpK (SAMN05444487_101118, A0A1H2Q6F7)
  glycerol + ATP = sn-glycerol 3-phosphate + ADP + H(+) [RHEA:21644]

Sub-pathway: glycerone phosphate from sn-glycerol 3-phosphate (anaerobic route)
Step 1 of 1: glycerol-3-phosphate dehydrogenase (EC 1.1.5.3). Genes: SAMN05444487_101116 (A0A1H2Q5V7)
  a quinone + sn-glycerol 3-phosphate = dihydroxyacetone phosphate + a quinol [RHEA:18977]

Pathway: glycerol degradation via glycerol kinase pathway (polyol metabolism) in Marininema mesophilum.
